Organism: Zoysia japonica ssp. nagirizaki
Source: MapMan bin assignment (PLAZA 5.0)

Genes assigned to this bin (1):
- Zjn_sc00115.1.g00330.1.sm.mkhc

MapMan bin: RNA processing > RNA modification > pseudouridylation > tRNA pseudouridine synthase (TruB)
Identifier: 16.5.3.2
Parent bin: RNA processing > RNA modification > pseudouridylation
